A KEGG organism pathway
Organism: Antechinus flavipes (yellow-footed antechinus) (Eukaryotes > Animals > Mammals > other Metatheria)
The steps and any description are KEGG's general ones. This genome's genes are matched to them by orthology.

[Interactions and regulation (reference wiring, genes placed by orthology)]
WNT1 group (WNT1, WNT3, WNT4, WNT6, WNT9B, WNT10A, WNT11, WNT16) activates FZD7 group (FZD7, FZD1, FZD2, FZD3, FZD4, FZD6, FZD10, FZD9).
FZD7 group activates DVL2.
DVL2 inhibits GSK3B.
The complex of GSK3B + AXIN1/AXIN2 + APC2/APC inhibits CTNNB1.
The complex of PARD6G group (PARD6G, PARD6A, PARD6B, 127561495 [PARD6]) + PRKCI/PRKCZ + CDC42/127564730 [CDC42] + PARD3 binds the complex of MAGI1 + PTEN.
UBE3A inhibits the complex of PATJ + PALS1, the complex of MAGI1 + PTEN and the complex of SCRIB + DLG1/DLG2/DLG3 + LLGL2.
TLR3 activates TICAM1.
TICAM1 activates TRAF3.
TRAF3 activates the complex of IKBKE + TBK1.
The complex of IKBKE + TBK1 activates IRF3.
IRF3 induces expression of 127552925 [IFNB].
UBE3A activates CTNNB1.
CTNNB1 binds TERT.
TERT binds TCF7/TCF7L1/TCF7L2.
EP300/CREBBP activates TP53.
TADA3 activates TP53.
VWF group (VWF, THBS1, COMP, THBS4, THBS3, THBS2, FN1, COL1A2, COL1A1, COL2A1, COL4A5, COL4A3, COL4A4, COL4A2, COL4A1, COL9A1, LAMA1, LAMA2, LAMA3, LAMA5, LAMA4, LAMB1, LAMB3, LAMB4, LAMC1, LAMC2, LAMC3, CHAD, RELN, SPP1, VTN, IBSP) activates the complex of ITGA1 group (ITGA1, ITGA2, ITGA2B, ITGA3, ITGA4, ITGA5, ITGA6, ITGA7, ITGA8, ITGA10, ITGA11, ITGAV) + ITGB1 group (ITGB1, ITGB3, ITGB4, ITGB5, ITGB6, ITGB7, ITGB8) + PTK2.
TNF activates TNFRSF1A.
FASLG activates FAS.
FAS activates FADD.
FADD activates CASP8.
CASP8 activates CASP3.
TRADD activates FADD.
PTK2 activates PXN.
PTEN inhibits Phosphatidylinositol-3,4,5-trisphosphate.
Phosphatidylinositol-3,4,5-trisphosphate activates AKT1/AKT2/AKT3.
AKT1/AKT2/AKT3 inhibits the complex of TSC1 + TSC2 and FOXO1.
AKT1/AKT2/AKT3 inhibits BAD and GSK3B by phosphorylation.
AKT1/AKT2/AKT3 activates IKBKG/IKBKB and MDM2/127538796 [MDM2] by phosphorylation.
AKT1/AKT2/AKT3 indirectly activates VEGFA.
The complex of TSC1 + TSC2 inhibits RHEB.
RHEB activates MTOR.
MTOR activates RPS6KB2/RPS6KB1 by phosphorylation.
MTOR inhibits EIF4EBP1 by phosphorylation.
IKBKG/IKBKB indirectly activates NFKB1/RELA.
GSK3B inhibits CCND1 by phosphorylation.
FOXO1 induces expression of CDKN1B and CDKN1A.
CDKN1A inhibits the complex of CDK2 + CCNE2/CCNE1.
The complex of CDK2 + CCNE2/CCNE1 activates RB1/RBL1/RBL2.
RB1/RBL1/RBL2 dissociates from E2F1.
E2F1 induces expression of CCNA2/CCNA1 and CCNE2/CCNE1.
CDKN1B inhibits the complex of CDK4/CDK6 + CCND1/CCND2/CCND3 and the complex of CDK2 + CCNE2/CCNE1.
The complex of CDK4/CDK6 + CCND1/CCND2/CCND3 activates RB1/RBL1/RBL2.
MDM2/127538796 [MDM2] inhibits TP53.
UBE3A inhibits the complex of TSC1 + TSC2 by phosphorylation.
PPP2CB group (PPP2CB, PPP2CA, PPP2R1B, PPP2R1A, PPP2R2C, PPP2R2A, PPP2R2B, PPP2R2D, PPP2R3C, PPP2R3B, PPP2R3A, PPP2R5B, PPP2R5E, PPP2R5C, PPP2R5D, PPP2R5A, 127539655 [PPP2C]) inhibits AKT1/AKT2/AKT3.
UBE3A inhibits TP53.
TP53 induces expression of CDKN1B and CDKN1A.
PSMC1 activates RB1/RBL1/RBL2.
PDGFRB activates PIK3CA group (PIK3CA, PIK3CB, PIK3CD, PIK3R2, PIK3R1, PIK3R3) and GRB2.
PIK3CA group activates Phosphatidylinositol-3,4,5-trisphosphate.
GRB2 activates SOS1/SOS2.
SOS1/SOS2 activates HRAS group (HRAS, KRAS, NRAS, 127537819 [KRAS], 127537860 [KRAS], 127538037 [KRAS], 127538119 [KRAS], 127538128 [KRAS], 127538787 [KRAS], 127538953 [KRAS], 127539191 [KRAS], 127539349 [KRAS], 127539435 [KRAS], 127539441 [KRAS], 127541495 [KRAS], 127564364 [KRAS], 127564665 [KRAS], 127564858 [KRAS], 127564890 [KRAS], 127564892 [KRAS], 127538788 [NRAS], 127538790 [NRAS], 127538791 [NRAS], 127538792 [NRAS], 127538794 [NRAS], 127541494 [NRAS]).
HRAS group activates RAF1.
RAF1 activates MAP2K1/MAP2K2 by phosphorylation.
MAP2K1/MAP2K2 activates MAPK1/MAPK3 by phosphorylation.
EGF activates EGFR.
EGFR activates GRB2.
EGFR induces expression of PTGS2.
EGFR indirectly activates PIK3CA group.
PTGS2 activates Prostaglandin E2.
ATP6V1A group (ATP6V1A, ATP6V1D, ATP6V1E1, ATP6V1H, ATP6V0A2, ATP6V0D2, ATP6V0C, ATP6V0B, 127542764 [ATPeV1C], 127548686 [ATPeV1C], 127540677 [ATPeV0D], 127546689 [ATPeV0C]) inhibits EGFR.
UBE3A inhibits NFX1.
NFX1 represses expression of TERT.
The complex of HDAC1/HDAC2/127555063 [HDAC1_2] + CHD4 inhibits IRF1.
IRF1 induces expression of 127552925 [IFNB].
Prostaglandin E2 activates PTGER4.
PTGER4 activates GNAS.
GNAS indirectly activates 3',5'-Cyclic AMP.
3',5'-Cyclic AMP activates PRKACA group (PRKACA, PRKACB, 127543087 [PKA], 127548938 [PKA]).
PRKACA group activates CREB1 group (CREB1, CREB3L2, CREB3L1, CREB3, CREB3L3, CREB3L4, CREB5).
PRKACA group inhibits BAX by phosphorylation.
CREB1 group induces expression of PTGER4.
127544839 [IFNA] group (127544839 [IFNA], 127544846 [IFNA], 127552476 [IFNA], 127552756 [IFNA], 127552856 [IFNA], 127552925 [IFNB]) activates the complex of IFNAR1 + IFNAR2.
The complex of IFNAR1 + IFNAR2 activates STAT2.
The complex of IFNAR1 + IFNAR2 binds JAK1 and TYK2.
STAT2 binds STAT1.
STAT1 binds STAT2.
IRF9 binds the complex of STAT1 + STAT2.
The complex of STAT1 + STAT2 induces expression of EIF2AK2 and ISG15.
JAG1 activates NOTCH1/NOTCH2/NOTCH3.
MFNG/RFNG/LFNG inhibits NOTCH1/NOTCH2/NOTCH3.
The complex of NFX1 + PSEN1 indirectly induces expression of NOTCH1/NOTCH2/NOTCH3.
The complex of NOTCH1/NOTCH2/NOTCH3 + RBPJ/RBPJL + MAML1/MAML2 induces expression of HES4 group (HES4, HES1, HES2, HES7, HES6, HES3, HES5, 127558179 [HES5]) and HEY1/HEYL/HEY2.

[Genes]
WNT3 (127560380): wingless-type MMTV integration site family, member 3 [K00312]
WNT4 (127555742): wingless-type MMTV integration site family, member 4 [K00408]
WNT6 (127553094): wingless-type MMTV integration site family, member 6 [K00445]
PKM (127551836): pyruvate kinase PKM isoform X1 [K00873; EC 2.7.1.40]
PIK3CA (127552891): phosphatidylinositol 4,5-bisphosphate 3-kinase catalytic subunit alpha isoform isoform X1 [K00922; EC 2.7.1.153]
PIK3CB (127554245): phosphatidylinositol 4,5-bisphosphate 3-kinase catalytic subunit beta isoform [K00922; EC 2.7.1.153]
PIK3CD (127555896): phosphatidylinositol 4,5-bisphosphate 3-kinase catalytic subunit delta isoform [K00922; EC 2.7.1.153]
WNT9B (127561361): wingless-type MMTV integration site family, member 9 [K01064]
PTEN (127552159): phosphatidylinositol-3,4,5-trisphosphate 3-phosphatase and dual-specificity protein phosphatase PTEN [K01110; EC 3.1.3.16, 3.1.3.48, 3.1.3.67]
WNT10A (127553093): protein Wnt-10a [K01357]
WNT11 (127555059): wingless-type MMTV integration site family, member 11 [K01384]
WNT16 (127564690): wingless-type MMTV integration site family, member 16 [K01558]
APC2 (127545120): adenomatous polyposis coli protein 2 [K02085]
APC (127562546): adenomatous polyposis coli protein isoform X1 [K02085]
CDK4 (127538222): cyclin-dependent kinase 4 [K02089; EC 2.7.11.22]
CDK6 (127537888): cyclin-dependent kinase 6 [K02091; EC 2.7.11.22]
CTNNB1 (127539437): catenin beta-1 isoform X1 [K02105]
ATP6V1H (127543871): V-type H+-transporting ATPase subunit H [K02144]
ATP6V1A (127554074): V-type H+-transporting ATPase subunit A [K02145; EC 7.1.2.2]
127540677: V-type proton ATPase subunit d 1-like [K02146]
ATP6V0D2 (127544253): V-type proton ATPase subunit d 2 [K02146]
127542764: V-type proton ATPase subunit C 2-like [K02148]
127548686: V-type proton ATPase subunit C 2 [K02148]
ATP6V1D (127549651): V-type H+-transporting ATPase subunit D [K02149]
ATP6V1E1 (127538162): V-type H+-transporting ATPase subunit E [K02150]
ATP6V0A2 (127545392): V-type proton ATPase 116 kDa subunit a 2 [K02154]
127546689: V-type proton ATPase 16 kDa proteolipid subunit c-like [K02155]
ATP6V0C (127555652): V-type proton ATPase 16 kDa proteolipid subunit c [K02155]
AXIN1 (127542931): axin-1 isoform X1 [K02157]
BAD (127540994): bcl2-associated agonist of cell death [K02158]
BAX (127556582): apoptosis regulator BAX [K02159]
CASP3 (127542048): caspase-3 [K02187; EC 3.4.22.56]
CDK2 (127564952): cyclin-dependent kinase 2 isoform X1 [K02206; EC 2.7.11.22]
FZD2 (127560348): frizzled 2 [K02235]
FZD3 (127548357): frizzled 3 [K02329]
DVL2 (127560910): segment polarity protein dishevelled homolog DVL-2 isoform X1 [K02353]
FZD4 (127555160): frizzled-4 [K02354]
FADD (127540264): FAS-associated death domain protein [K02373]
FZD6 (127544354): frizzled 6 [K02376]
FZD7 (127553220): frizzled-7 [K02432]
FZD1 (127564195): frizzled-1 [K02432]
NFKB1 (127541094): nuclear factor NF-kappa-B p105 subunit isoform X1 [K02580]
NOTCH1 (127550977): Notch 1 [K02599]
TCF7 (127549825): transcription factor 7 isoform X1 [K02620]
PIK3R2 (127545225): phosphatidylinositol 3-kinase regulatory subunit beta [K02649]
PIK3R1 (127558297): phosphatidylinositol 3-kinase regulatory subunit alpha isoform X1 [K02649]
PIK3R3 (127563398): phosphatidylinositol 3-kinase regulatory subunit gamma isoform X1 [K02649]
HRAS (127540068): GTPase HRas [K02833]
FZD10 (127545372): frizzled-10 [K02842]
FZD9 (127558673): frizzled-9 [K02842]
PSMC1 (127549413): 26S proteasome regulatory subunit T2 [K03062]
GSK3B (127554112): glycogen synthase kinase-3 beta isoform X1 [K03083; EC 2.7.11.26]
SOS1 (127547998): son of sevenless [K03099]
SOS2 (127549759): son of sevenless [K03099]
TBPL2 (127549557): TATA box-binding protein-like 2 [K03120]
TBPL1 (127562232): TATA box-binding protein-like 1 [K03120]
TBP (127562469): TATA-box-binding protein [K03120]
TNF (127559172): tumor necrosis factor superfamily, member 2 [K03156]
TNFRSF1A (127538963): tumor necrosis factor receptor superfamily member 1A [K03158]
TRADD (127547929): tumor necrosis factor receptor type 1-associated DEATH domain protein [K03171]
TRAF3 (127549887): TNF receptor-associated factor 3 [K03174]
WNT1 (127537975): wingless-type MMTV integration site family, member 1 [K03209]
PPP2R1B (127554975): serine/threonine-protein phosphatase 2A 65 kDa regulatory subunit A beta isoform isoform X1 [K03456]
PPP2R1A (127556425): serine/threonine-protein phosphatase 2A 65 kDa regulatory subunit A alpha isoform [K03456]
ATP6V0B (127563439): V-type H+-transporting ATPase 21kDa proteolipid subunit [K03661]
VWF (127539006): von Willebrand factor [K03900]
PARD3 (127564166): partitioning defective 3 homolog isoform X1 [K04237]
PTGER4 (127556831): prostaglandin E receptor 4 [K04261]
127543087: cAMP-dependent protein kinase catalytic subunit alpha [K04345; EC 2.7.11.11]
PRKACA (127544835): cAMP-dependent protein kinase catalytic subunit alpha [K04345; EC 2.7.11.11]
127548938: cAMP-dependent protein kinase catalytic subunit alpha-like [K04345; EC 2.7.11.11]
PRKACB (127563015): cAMP-dependent protein kinase catalytic subunit beta isoform X1 [K04345; EC 2.7.11.11]
PPP2R2C (127540860): protein phosphatase 2, regulatory subunit B, gamma isoform X1 [K04354]
PPP2R2A (127547333): serine/threonine-protein phosphatase 2A 55 kDa regulatory subunit B alpha isoform [K04354]
PPP2R2B (127550069): serine/threonine-protein phosphatase 2A 55 kDa regulatory subunit B beta isoform isoform X1 [K04354]
PPP2R2D (127552220): serine/threonine-protein phosphatase 2A 55 kDa regulatory subunit B delta isoform isoform X1 [K04354]
EGF (127540419): pro-epidermal growth factor isoform X1 [K04357]
EGFR (127553324): epidermal growth factor receptor [K04361; EC 2.7.10.1]
GRB2 (127560474): growth factor receptor-bound protein 2 [K04364]
RAF1 (127552087): RAF proto-oncogene serine/threonine-protein kinase isoform X1 [K04366; EC 2.7.11.1]
MAP2K1 (127551242): dual specificity mitogen-activated protein kinase kinase 1 [K04368; EC 2.7.12.2]
MAP2K2 (127544950): dual specificity mitogen-activated protein kinase kinase 2 [K04369; EC 2.7.12.2]
MAPK1 (127545795): mitogen-activated protein kinase 1 isoform X1 [K04371; EC 2.7.11.24]
MAPK3 (127556083): mitogen-activated protein kinase 3 [K04371; EC 2.7.11.24]
PPP2CB (127539590): serine/threonine-protein phosphatase 2A catalytic subunit beta isoform [K04382; EC 3.1.3.16]
127539655: serine/threonine-protein phosphatase 2A catalytic subunit beta isoform-like [K04382; EC 3.1.3.16]
PPP2CA (127549824): serine/threonine-protein phosphatase 2A catalytic subunit alpha isoform [K04382; EC 3.1.3.16]
AXIN2 (127560560): axin-2 [K04385]
FASLG (127562897): tumor necrosis factor ligand superfamily member 6 isoform X1 [K04389]
FAS (127552171): LOW QUALITY PROTEIN: tumor necrosis factor receptor superfamily member 6 [K04390]
CDC42 (127555744): cell division control protein 42 homolog isoform X1 [K04393]
127564730: cell division control protein 42 homolog [K04393]
CASP8 (127553228): caspase-8 isoform X1 [K04398; EC 3.4.22.61]
TP53 (127560870): cellular tumor antigen p53 isoform X1 [K04451]
AKT1 (127549861): RAC-alpha serine/threonine-protein kinase [K04456; EC 2.7.11.1]
AKT2 (127556193): RAC-beta serine/threonine-protein kinase [K04456; EC 2.7.11.1]
AKT3 (127559596): RAC-gamma serine/threonine-protein kinase isoform X1 [K04456; EC 2.7.11.1]
TCF7L1 (127547432): transcription factor 7-like 1 [K04490]
TCF7L2 (127551589): transcription factor 7-like 2 isoform X1 [K04491]
EP300 (127538400): histone acetyltransferase p300 isoform X1 [K04498; EC 2.3.1.48]
CREBBP (127542170): CREB-binding protein [K04498; EC 2.3.1.48]
CCND1 (127539835): G1/S-specific cyclin-D1 [K04503]
PSEN1 (127549529): presenilin 1 [K04505; EC 3.4.23.-]
GNAS (127548965): guanine nucleotide-binding protein G(s) subunit alpha [K04632]
COMP (127545180): cartilage oligomeric matrix protein [K04659]
THBS4 (127558366): thrombospondin-4 [K04659]
THBS3 (127559815): thrombospondin-3 isoform X1 [K04659]
THBS2 (127562437): thrombospondin-2 [K04659]
RBL1 (127550410): retinoblastoma-like protein 1 [K04681]
RPS6KB2 (127541288): ribosomal protein S6 kinase beta-2 isoform X1 [K04688; EC 2.7.11.1]
RPS6KB1 (127559954): ribosomal protein S6 kinase beta-1 isoform X1 [K04688; EC 2.7.11.1]
IRF9 (127551086): interferon regulatory factor 9 isoform X1 [K04693]
ATM (127554958): serine-protein kinase ATM [K04728; EC 2.7.11.1]
RELA (127540746): transcription factor p65 isoform X1 [K04735]
PDGFRB (127550081): platelet-derived growth factor receptor beta [K05089; EC 2.7.10.1]
IFNAR1 (127553873): interferon receptor 1 [K05130]
IFNAR2 (127553875): interferon receptor 2 [K05131]
TLR3 (127540391): toll-like receptor 3 [K05401]
TBK1 (127539419): serine/threonine-protein kinase TBK1 [K05410; EC 2.7.11.10]
IRF3 (127556561): interferon regulatory factor 3 [K05411]
127544839: interferon alpha [K05414]
127544846: interferon alpha [K05414]
127552476: interferon alpha [K05414]
127552756: interferon alpha [K05414]
127552856: interferon alpha [K05414]
127552925: interferon beta [K05415]
VEGFA (127561450): vascular endothelial growth factor A [K05448]
MAGI1 (127550958): atrophin-1 interacting protein 3 (BAI1-associated protein 1) [K05631]
LAMC1 (127562816): laminin, gamma 1 [K05635]
LAMB1 (127564814): laminin, beta 1 [K05636]
LAMA1 (127544008): laminin subunit alpha-1 [K05637]
LAMA2 (127562197): laminin subunit alpha-2 [K05637]
FN1 (127553139): fibronectin isoform X1 [K05717]
ITGB1 (127539184): integrin beta-1 isoform X1 [K05719]
PTK2 (127544493): focal adhesion kinase 1 isoform X1 [K05725; EC 2.7.10.2]
PXN (127545548): paxillin [K05760]
TICAM1 (127541566): TIR domain-containing adapter molecule 1 [K05842]
CREB1 (127553178): cyclic AMP-responsive element-binding protein 1 isoform X1 [K05870]
MFNG (127538201): beta-1,3-N-acetylglucosaminyltransferase manic fringe [K05948; EC 2.4.1.222]
RFNG (127560603): beta-1,3-N-acetylglucosaminyltransferase radical fringe isoform X1 [K05948; EC 2.4.1.222]
LFNG (127563813): beta-1,3-N-acetylglucosaminyltransferase lunatic fringe [K05948; EC 2.4.1.222]
JAG1 (127548488): protein jagged-1 [K06052]
RBPJ (127541926): recombining binding protein suppressor of hairless isoform X1 [K06053]
RBPJL (127548853): recombining binding protein suppressor of hairless-like protein [K06053]
HES4 (127556038): transcription factor HES-4 [K06054]
HES1 (127558308): transcription factor HES-1 [K06054]
127558179: transcription factor HES-5-like [K06055]
HES5 (127558181): transcription factor HES-5 [K06055]
MAML1 (127550311): mastermind-like protein 1 [K06061]
MAML2 (127554897): mastermind-like protein 2 [K06061]
127555063: histone deacetylase 2-like [K06067; EC 3.5.1.98]
HDAC1 (127555505): histone deacetylase 1 [K06067; EC 3.5.1.98]
HDAC2 (127562109): histone deacetylase 2 [K06067; EC 3.5.1.98]
PRKCI (127552867): protein kinase C iota type [K06069; EC 2.7.11.13]
PALS1 (127549647): MAGUK p55 subfamily member 5 [K06091]
PATJ (127563223): InaD-like protein [K06092]
PARD6G (127544093): partitioning defective 6 homolog gamma [K06093]
PARD6A (127547893): partitioning defective 6 homolog alpha isoform X1 [K06093]
PARD6B (127548914): partitioning defective 6 homolog beta [K06093]
127561495: partitioning defective 6 homolog gamma-like [K06093]
LLGL2 (127560470): LLGL scribble cell polarity complex component 2 isoform X1 [K06094]
COL1A2 (127539292): collagen type I alpha [K06236]
COL1A1 (127560318): collagen type I alpha [K06236]
COL4A5 (127543055): collagen type IV alpha [K06237]
COL4A3 (127553016): collagen type IV alpha [K06237]
COL4A4 (127553035): collagen type IV alpha [K06237]
COL4A2 (127553467): collagen type IV alpha [K06237]
COL4A1 (127553468): collagen type IV alpha [K06237]
LAMA3 (127543943): laminin subunit alpha-3 isoform X1 [K06240]
LAMA5 (127548992): laminin subunit alpha-5 [K06240]
LAMA4 (127562107): laminin, alpha 4 [K06241]
LAMB3 (127562601): laminin, beta 3 [K06244]
LAMB4 (127538633): laminin, beta 4 [K06245]
LAMC2 (127562815): laminin, gamma 2 [K06246]
LAMC3 (127550910): laminin, gamma 3 [K06247]
CHAD (127560063): chondroadherin [K06248]
RELN (127539160): reelin [K06249; EC 3.4.21.-]
SPP1 (127540605): secreted phosphoprotein 1 [K06250]
VTN (127558934): vitronectin [K06251]
IBSP (127541062): integrin binding sialoprotein [K06253]
ITGA2B (127560346): integrin alpha-IIb isoform X1 [K06476]
ITGA1 (127557222): integrin alpha-1 [K06480]
ITGA2 (127544486): integrin alpha-2 [K06481]
ITGA3 (127560313): integrin alpha-3 isoform X1 [K06482]
ITGA4 (127554505): integrin alpha-4 isoform X1 [K06483]
ITGA5 (127539366): integrin alpha-5 [K06484]
ITGA6 (127557764): integrin alpha-6 isoform X1 [K06485]
ITGAV (127554490): integrin alpha-V isoform X1 [K06487]
ITGB3 (127560390): integrin beta-3 [K06493]
ITGB4 (127560462): integrin beta-4 isoform X1 [K06525]
ITGA7 (127539244): integrin alpha 7 [K06583]
ITGA8 (127563947): integrin alpha 8 [K06584]
ITGA10 (127559162): integrin alpha 10 [K06586]
ITGA11 (127546881): integrin alpha 11 [K06587]
ITGB5 (127554160): integrin beta-5 [K06588]
ITGB6 (127554622): integrin beta 6 [K06589]
ITGB7 (127539416): integrin beta 7 [K06590]
ITGB8 (127539163): integrin beta 8 [K06591]
RB1 (127555178): retinoblastoma-associated protein isoform X1 [K06618]
CDKN1B (127539369): cyclin-dependent kinase inhibitor 1B [K06624]
CDKN1A (127561515): cyclin-dependent kinase inhibitor 1 [K06625]
CCNE2 (127544298): G1/S-specific cyclin-E2 isoform X1 [K06626]
CCNE1 (127550660): G1/S-specific cyclin-E1 isoform X1 [K06626]
CCNA2 (127541195): cyclin-A2 [K06627]
CCNA1 (127555246): cyclin-A1 isoform X1 [K06627]
ATR (127552991): serine/threonine-protein kinase ATR [K06640; EC 2.7.11.1]
127538796: E3 ubiquitin-protein ligase Mdm2-like [K06643; EC 2.3.2.27]
MDM2 (127564477): E3 ubiquitin-protein ligase Mdm2 isoform X1 [K06643; EC 2.3.2.27]
127561112: BOLA class I histocompatibility antigen, alpha chain BL3-7-like [K06751]
127561627: DLA class I histocompatibility antigen, A9/A9 alpha chain-like isoform X1 [K06751]
127561629: patr class I histocompatibility antigen, B-2 alpha chain-like isoform X1 [K06751]
127561733: class I histocompatibility antigen, Gogo-OKO alpha chain-like isoform X1 [K06751]
FOXO1 (127555224): forkhead box protein O1 [K07201]
MTOR (127555875): serine/threonine-protein kinase mTOR [K07203; EC 2.7.11.1]
EIF4EBP1 (127548228): eukaryotic translation initiation factor 4E-binding protein 1 [K07205]
TSC1 (127550929): hamartin isoform X1 [K07206]
TSC2 (127543419): tuberin isoform X1 [K07207]
RHEB (127539348): GTP-binding protein Rheb [K07208]
IKBKB (127548272): inhibitor of nuclear factor kappa-B kinase subunit beta [K07209; EC 2.7.11.10]
IKBKG (127542289): NF-kappa-B essential modulator isoform X1 [K07210]
IKBKE (127562632): inhibitor of nuclear factor kappa-B kinase subunit epsilon [K07211; EC 2.7.11.10]
127537819: GTPase NRas-like [K07827]
127537860: GTPase NRas-like [K07827]
127538037: ras-like protein [K07827]
127538119: ras-like protein [K07827]
127538128: LOW QUALITY PROTEIN: ras-like protein [K07827]
127538787: ras-like protein [K07827]
127538953: ras-like protein [K07827]
127539191: ras-like protein [K07827]
127539349: GTPase NRas-like [K07827]
127539435: ras-like protein [K07827]
127539441: ras protein let-60-like [K07827]
127541495: ras-like protein [K07827]
127564364: ras-like protein [K07827]
127564665: ras-like protein [K07827]
KRAS (127564806): GTPase KRas isoform X1 [K07827]
127564858: GTPase KRas-like [K07827]
127564890: ras-like protein [K07827]
127564892: GTPase NRas-like [K07827]
127538788: GTPase NRas-like [K07828]
127538790: GTPase NRas-like [K07828]
127538791: GTPase NRas-like [K07828]
127538792: GTPase NRas-like [K07828]
127538794: GTPase NRas-like [K07828]
127541494: ras-like protein [K07828]
NRAS (127559280): GTPase NRas [K07828]
COL9A1 (127561476): collagen alpha-1(IX) chain [K08131]
127539888: casein kinase I-like [K08957; EC 2.7.11.1]
127542567: LOW QUALITY PROTEIN: casein kinase I-like [K08957; EC 2.7.11.1]
127542593: casein kinase I-like [K08957; EC 2.7.11.1]
127542886: casein kinase I-like [K08957; EC 2.7.11.1]
127543249: casein kinase I-like [K08957; EC 2.7.11.1]
CSNK1A1 (127550071): casein kinase I isoform X1 [K08957; EC 2.7.11.1]
127557805: casein kinase I-like [K08957; EC 2.7.11.1]
CREB5 (127539046): cyclic AMP-responsive element-binding protein 5 isoform X1 [K09047]
CREB3L2 (127538146): cyclic AMP-responsive element-binding protein 3-like protein 2 [K09048]
CREB3L1 (127539809): cyclic AMP-responsive element-binding protein 3-like protein 1 [K09048]
CREB3 (127540403): cyclic AMP-responsive element-binding protein 3 [K09048]
CREB3L3 (127544947): cyclic AMP-responsive element-binding protein 3-like protein 3 isoform X1 [K09048]
CREB3L4 (127559872): cyclic AMP-responsive element-binding protein 3-like protein 4 [K09048]
HES2 (127558176): transcription factor HES-2 [K09087]
HES7 (127560850): transcription factor HES-7 isoform X1 [K09087]
HES6 (127563157): transcription cofactor HES-6 [K09087]
HES3 (127557537): transcription factor HES-3 [K09088]
HEY1 (127543740): hairy/enhancer-of-split related with YRPW motif protein 1 [K09091]
HEYL (127555462): hairy/enhancer-of-split related with YRPW motif-like protein [K09091]
HEY2 (127562182): hairy/enhancer-of-split related with YRPW motif protein 2 [K09091]
IRF1 (127549846): interferon regulatory factor 1 isoform X1 [K09444]
CCND2 (127539247): G1/S-specific cyclin-D2 [K10151]
CCND3 (127561736): G1/S-specific cyclin-D3 isoform X1 [K10152]
127560110: tubulin gamma-1 chain [K10389]
127560111: tubulin gamma-1 chain-like [K10389]
UBE3A (127553724): ubiquitin-protein ligase E3 A [K10587; EC 2.3.2.26]
UBR4 (127555770): E3 ubiquitin-protein ligase UBR4 [K10691; EC 2.3.2.27]
TERT (127543590): telomerase reverse transcriptase [K11126; EC 2.7.7.49]
JAK1 (127563200): tyrosine-protein kinase JAK1 isoform X1 [K11217; EC 2.7.10.2]
TYK2 (127544720): non-receptor tyrosine-protein kinase TYK2 [K11219; EC 2.7.10.2]
STAT1 (127554459): signal transducer and activator of transcription 1-alpha/beta isoform X1 [K11220]
STAT2 (127564177): signal transducer and activator of transcription 2 isoform X1 [K11221]
TADA3 (127551725): transcriptional adapter 3 [K11315]
PPP2R3C (127549749): serine/threonine-protein phosphatase 2A regulatory subunit B'' subunit gamma isoform X1 [K11583]
PPP2R3B (127553699): serine/threonine-protein phosphatase 2A regulatory subunit B'' subunit beta isoform X1 [K11583]
PPP2R3A (127554225): serine/threonine-protein phosphatase 2A regulatory subunit B'' subunit alpha isoform X1 [K11583]
PPP2R5B (127540094): serine/threonine-protein phosphatase 2A 56 kDa regulatory subunit beta isoform [K11584]
PPP2R5E (127549612): serine/threonine-protein phosphatase 2A 56 kDa regulatory subunit epsilon isoform isoform X1 [K11584]
PPP2R5C (127549900): serine/threonine-protein phosphatase 2A 56 kDa regulatory subunit gamma isoform isoform X1 [K11584]
PPP2R5D (127561763): serine/threonine-protein phosphatase 2A 56 kDa regulatory subunit delta isoform isoform X1 [K11584]
PPP2R5A (127562576): serine/threonine-protein phosphatase 2A 56 kDa regulatory subunit alpha isoform isoform X1 [K11584]
CHD4 (127538986): chromodomain-helicase-DNA-binding protein 4 [K11643; EC 5.6.2.-]
PTGS2 (127562792): prostaglandin-endoperoxide synthase 2 [K11987; EC 1.14.99.1]
DLG2 (127555140): discs large protein 2 [K12075]
DLG1 (127558287): disks large homolog 1 isoform X1 [K12076]
ISG15 (127558184): ubiquitin cross-reactive protein [K12159]
NFX1 (127561862): transcriptional repressor NF-X1 [K12236]
NHERF1 (127560501): sodium/hydrogen exchange regulatory cofactor NHE-RF1 [K13365]
BCAP31 (127543053): B-cell receptor-associated protein 31 [K14009]
BAK1 (127561143): bcl-2 homologous antagonist/killer isoform X1 [K14021]
SCRIB (127544636): protein scribble [K16175]
EIF2AK2 (127548654): interferon-induced, double-stranded RNA-activated protein kinase [K16195; EC 2.7.11.1]
RBL2 (127550708): retinoblastoma-like protein 2 isoform X1 [K16332]
THBS1 (127549212): thrombospondin-1 [K16857]
E2F1 (127550324): transcription factor E2F1 [K17454]
PRKCZ (127555989): protein kinase C zeta type isoform X1 [K18952; EC 2.7.11.13]
COL2A1 (127537821): collagen type II alpha [K19719]
NOTCH2 (127559191): Notch 2 [K20994]
NOTCH3 (127545017): Notch 3 [K20995]
DLG3 (127543105): discs large protein 3 [K21098]

Name of this pathway: Human papillomavirus infection - Antechinus flavipes (yellow-footed antechinus)
KEGG pathway afz05165
Class: Human Diseases > Infectious disease: viral
